# Selenocompound metabolism - Agrobacterium fabrum
KEGG pathway atu00450
Organism: Agrobacterium fabrum (Prokaryotes > Bacteria > Alphaproteobacteria > Agrobacterium)
Projected from a reference pathway through KEGG orthologs, so not all of it need apply to this organism.
Class: Metabolism > Metabolism of other amino acids

## Reactions
- L-Selenocysteine => L-Alanine + Hydrogen selenide. L-Selenocysteine + Reduced acceptor <=> Hydrogen selenide + L-Alanine + Acceptor (R03599, EC 4.4.1.16). Catalysed by cysteine desulfurase / selenocysteine lyase: nifS (Atu1821).
- L-Seryl-tRNA(Sec) + Selenophosphoric acid => L-Selenocysteinyl-tRNA(Sec). L-Seryl-tRNA(Sec) + Selenophosphoric acid <=> L-Selenocysteinyl-tRNA(Sec) + Orthophosphate (R08219, EC 2.9.1.1). Catalysed by L-seryl-tRNA(Ser) seleniumtransferase: selA (Atu3263).
- Selenate => Adenylyl selenate. ATP + Selenate <=> Diphosphate + Adenylyl selenate (R04929, EC 2.7.7.4). Catalysed by sulfate adenylyltransferase subunit 1: cysN (Atu0816); sulfate adenylyltransferase subunit 2: Atu0817.
- L-Selenocystathionine => Selenohomocysteine. L-Selenocystathionine + H2O <=> Selenohomocysteine + Ammonia + Pyruvate (R04941, EC 4.4.1.13). Catalysed by cysteine-S-conjugate beta-lyase: metC (Atu1575).
- Selenohomocysteine => L-Selenomethionine. Selenohomocysteine + 5-Methyltetrahydropteroyltri-L-glutamate <=> L-Selenomethionine + Tetrahydropteroyltri-L-glutamate (R09365, EC 2.1.1.13, 2.1.1.14). Catalysed by 5-methyltetrahydrofolate--homocysteine methyltransferase: metH (Atu2155); 5-methyltetrahydropteroyltriglutamate--homocysteine methyltransferase: metE (Atu3823).
- L-Selenomethionine => Methaneselenol. L-Selenomethionine + H2O <=> Methaneselenol + Ammonia + 2-Oxobutanoate (R04770, EC 4.4.1.11). Catalysed by methionine-gamma-lyase: mdeA (Atu3806).
- L-Selenomethionine => Selenomethionyl-tRNA(Met). ATP + L-Selenomethionine + tRNA(Met) <=> AMP + Diphosphate + Selenomethionyl-tRNA(Met) (R04773, EC 6.1.1.10). Catalysed by methionyl-tRNA synthetase: metS (Atu1496).
- Selenite => Hydrogen selenide. Hydrogen selenide + 3 NADP+ + 3 H2O <=> Selenite + 3 NADPH + 5 H+ (R03596, EC 1.8.1.9). Catalysed by thioredoxin reductase (NADPH): trxB (Atu2185).
- Methylselenic acid => Methaneselenol. 2 NADPH + 2 H+ + Methylselenic acid <=> 2 NADP+ + 2 H2O + Methaneselenol (R09372, EC 1.8.1.9). Catalysed by thioredoxin reductase (NADPH): trxB.
